Gut microbiome atlas model msp_0628: Phenylalanine, tyrosine and tryptophan biosynthesis
Organism: Muribaculaceae bacterium sp1 (metagenomic species pangenome msp_0628)
12 reactions.
The model file names no subsystems; reactions are grouped by the subsystem or pathway that their identifiers have in BiGG, VMH, KEGG or MetaCyc, so a group may be only a fragment of its pathway.

1. L-Arogenate hydro-lyase (decarboxylating) (rxn00490), EC 4.2.1.51, 4.2.1.91
   H+ + Pretyrosine => H2O + CO2 + L-Phenylalanine  (cytosol)

2. Phosphoenolpyruvate:D-erythrose-4-phosphate (rxn01332), EC 2.5.1.54, 4.1.2.15
   H2O + Phosphoenolpyruvate + D-Erythrose4-phosphate => Phosphate + H+ + DAHP  (cytosol)

3. 2-Dehydro-3-deoxy-D-arabino-heptonate 7-phosphate phosphate-lyase (rxn02212), EC 4.2.3.4, 4.6.1.3
   DAHP => Phosphate + H+ + 5-Dehydroquinate  (cytosol)

4. 3-Dehydroquinate hydro-lyase (rxn02213), EC 4.2.1.10
   5-Dehydroquinate => H2O + 3-Dehydroshikimate  (cytosol)

5. Shikimate:NADP+ 5-oxidoreductase (rxn01740), EC 1.1.1.25, 1.1.1.282
   NADP + Shikimate <=> NADPH + H+ + 3-Dehydroshikimate  (cytosol)

6. ATP:shikimate 3-phosphotransferase (rxn01739), EC 2.7.1.71
   ATP + Shikimate => ADP + 3-phosphoshikimate  (cytosol)

7. Phosphoenolpyruvate:3-phosphoshikimate (rxn02476), EC 2.5.1.19
   Phosphoenolpyruvate + 3-phosphoshikimate <=> Phosphate + H+ + 5-O--1-Carboxyvinyl-3-phosphoshikimate  (cytosol)

8. 5-O-(1-Carboxyvinyl)-3-phosphoshikimate phosphate-lyase (rxn01255), EC 4.2.3.5
   5-O--1-Carboxyvinyl-3-phosphoshikimate => Phosphate + H+ + Chorismate  (cytosol)

9. Chorismate pyruvate-lyase (amino-accepting) (rxn00726), EC 4.1.3.27
   NH3 + Chorismate => H2O + Pyruvate + H+ + Anthranilate  (cytosol)

10. Chorismate pyruvate-lyase (amino-accepting) (rxn00727), EC 4.1.3.27
   L-Glutamine + Chorismate => Pyruvate + L-Glutamate + H+ + Anthranilate  (cytosol)

11. Chorismate pyruvatemutase (rxn01256), EC 5.4.99.5
   Chorismate => Prephenate  (cytosol)

12. Prephenate hydro-lyase (decarboxylating) (rxn01000), EC 4.2.1.51, 4.2.1.91
   H+ + Prephenate => H2O + CO2 + Phenylpyruvate  (cytosol)